umbelliferone biosynthesis

Organism: Medicago truncatula
Source: MtruncatulaCyc table of 20230103 (computationally predicted pathway/genome database)

Identifier: PWY-6982
Pathway class: Coumarins Biosynthesis
Linked pathways: 4-coumarate -> phenylpropanoid biosynthesis, initial reactions
Evidence in the reference record: computational

Summary (from the reference record of this pathway):
Umbelliferone is a coumarin found in all higher plants and an important intermediate in the synthesis of more complex derivatives, such as poly-hydroxylated/methoxylated/prenylated coumarins, furanocoumarins and pyranocoumarins. Early tracer experiments performed with Anthoxanthum nitens (vanilla grass) and Melilotus officinalis [PMID 13805037] and with Lavandula angustifolia (lavender) [PMID 13873722] showed that cinnamate is incorporated into coumarin and 7-hydroxycoumarins and that para-hydroxylation was a prerequisite for ortho-hydroxylation. These observations lead to proposing that umbelliferone is formed after the ortho-hydroxylation of 4-coumarate that leads to synthesis of 2,4-dihydroxycinnamate, and that the latter is subsequently transformed into umbelliferone by the spontaneous closure of the lactone ring, which occurs under acidic or neutral conditions (reviewed in ). 4-coumaroyl 2'-hydroxylase, a 2-oxoglutarate-dependent dioxygenase enzyme that catalyzes this hydroxylation, was identified much later from the common rue, Ruta graveolens [PMID 22168819]. The purified enzyme could not accept 4-coumarate, but catalyzed the hydroxylation of the activated form 4-coumaroyl-CoA, producing 2,4-dihydroxycinnamate which undergoes spontaneous lactonization to form umbelliferone. The same enzyme can also hydroxylate 6'-hydroxyferuloyl-CoA, forming 6'-hydroxyferuloyl-CoA that lactonizes spontaneously to form scopoletin [PMID 22168819] (see scopoletin biosynthesis). and

Reaction steps:
1. 4-coumarate + coenzyme A + ATP => (E)-4-coumaroyl-CoA + AMP + diphosphate (EC 6.2.1.12; 4-COUMARATE--COA-LIGASE-RXN)
   enzyme: 4-coumarate--CoA ligase, encoded by MtrunA17_Chr1g0180541, MtrunA17_Chr1g0180551, MtrunA17_Chr2g0334121, MtrunA17_Chr2g0334131, MtrunA17_Chr3g0109731, MtrunA17_Chr4g0000461, MtrunA17_Chr4g0028421, MtrunA17_Chr4g0028431, MtrunA17_Chr4g0028441, MtrunA17_Chr4g0028451, MtrunA17_Chr4g0072561, MtrunA17_Chr5g0395431
2. (E)-4-coumaroyl-CoA + 2-oxoglutarate + dioxygen => 2,4-dihydroxycinnamoyl-CoA + succinate + CO2 (EC 1.14.11; RXN-12963)
   enzyme: 4-coumaroyl 2-hydroxylase, encoded by MtrunA17_Chr2g0311631, MtrunA17_Chr3g0115011, MtrunA17_Chr7g0255531
3. 2,4-dihydroxycinnamoyl-CoA => umbelliferone + coenzyme A (RXN-12965; spontaneous)

Genes (15): MtrunA17_Chr1g0180541, MtrunA17_Chr1g0180551, MtrunA17_Chr2g0334121, MtrunA17_Chr2g0334131, MtrunA17_Chr3g0109731, MtrunA17_Chr4g0000461, MtrunA17_Chr4g0028421, MtrunA17_Chr4g0028431, MtrunA17_Chr4g0028441, MtrunA17_Chr4g0028451, MtrunA17_Chr4g0072561, MtrunA17_Chr5g0395431, MtrunA17_Chr2g0311631, MtrunA17_Chr3g0115011, MtrunA17_Chr7g0255531
